Autophagy - other - Sclerotinia sclerotiorum
KEGG pathway ssl04136
Organism: Sclerotinia sclerotiorum (Eukaryotes > Fungi > Ascomycetes > Leotiomycetes)
Projected from a reference pathway through KEGG orthologs, so not all of it need apply to this organism.
Class: Cellular Processes > Transport and catabolism

Autophagy is a degradative pathway for the removal of cytoplasmic materials in eukaryotic cells, and is characterized by the formation of a double-membrane structure called the autophagosome, either in a housekeeping capacity or during stress and senescence. The process of autophagy could be divided into several stages: induction, vesicle nucleation, elongation and closure, and fusion and digestion. Most essential autophagic machineries are conserved throughout eukaryotes (see map04140 for animals and map04138 for fungi). This map is for other eukaryotes including plants and protists, where autophagy related genes (ATGs) play similar roles in the life cycle. However, autophagy has been relatively less studied in lower eukaryotes.

Interactions and regulation (reference wiring, genes placed by orthology):
- Key: -> activation, -| inhibition, => induced expression, =| repressed expression, --- binding, -+- dissociation, ..> indirect effect, -/- lost interaction, ... state change.
- SS1G_09434 [RAPTOR] --- SS1G_12947 [MTOR]
- SS1G_12947 [MTOR] --- SS1G_10834 [MLST8]
- the complex of SS1G_09434 [RAPTOR] + SS1G_12947 [MTOR] + SS1G_10834 [MLST8] -| the complex of SS1G_11231 [ULK2] + SS1G_13492 [ATG13] + SS1G_01192 [ATG11] + SS1G_00594 [ATG101] (phosphorylation)
- the complex of SS1G_09434 [RAPTOR] + SS1G_12947 [MTOR] + SS1G_10834 [MLST8] -> SS1G_13748 [IGBP1]
- SS1G_13748 [IGBP1] -> SS1G_08489 [PPP2C]
- SS1G_08489 [PPP2C] -| the complex of SS1G_11231 [ULK2] + SS1G_13492 [ATG13] + SS1G_01192 [ATG11] + SS1G_00594 [ATG101] (dephosphorylation)
- SS1G_11231 [ULK2] -> SS1G_13492 [ATG13]
- SS1G_13492 [ATG13] --- SS1G_00594 [ATG101]; SS1G_01192 [ATG11]
- SS1G_01192 [ATG11] --- SS1G_00594 [ATG101]
- SS1G_11324 [PIK3C3] -> 1-Phosphatidyl-D-myo-inositol (phosphorylation)
- SS1G_05459 [ATG5] --- SS1G_02277 [ATG12]
- the complex of SS1G_02277 [ATG12] + SS1G_05459 [ATG5] -> SS1G_01602 [GABARAP] (indirect effect)
- the complex of SS1G_02277 [ATG12] + SS1G_05459 [ATG5] -> SS1G_11342 [ATG3]
- SS1G_11342 [ATG3] -> SS1G_01602 [GABARAP]
- SS1G_10962 [ATG4] -> SS1G_01602 [GABARAP]
- SS1G_10962 [ATG4] -| the complex of SS1G_01602 [GABARAP] + Phosphatidylethanolamine
- SS1G_05017 [ATG7] -> SS1G_02277 [ATG12]; SS1G_01602 [GABARAP]

Genes:
- SS1G_09434: hypothetical protein [K07204]
- SS1G_12947: hypothetical protein [K07203; EC 2.7.11.1]
- SS1G_10834: conserved hypothetical protein [K08266]
- SS1G_11231: conserved hypothetical protein [K08269; EC 2.7.11.1]
- SS1G_13492: hypothetical protein [K08331]
- SS1G_00594: hypothetical protein [K19730]
- SS1G_01192: hypothetical protein [K08330]
- SS1G_13748: hypothetical protein [K17606]
- SS1G_08489: serine/threonine protein phosphatase PP2A catalytic subunit [K04382; EC 3.1.3.16]
- SS1G_07955: hypothetical protein [K17907]
- SS1G_00880: hypothetical protein [K17906]
- SS1G_09586: hypothetical protein [K17908]
- SS1G_12254: hypothetical protein [K08334]
- SS1G_11324: hypothetical protein [K00914; EC 2.7.1.137]
- SS1G_08574: hypothetical protein [K08333; EC 2.7.11.1]
- SS1G_02277: hypothetical protein [K08336]
- SS1G_05459: hypothetical protein [K08339]
- SS1G_05017: hypothetical protein [K08337]
- SS1G_11342: hypothetical protein [K08343]
- SS1G_01602: hypothetical protein [K08341]
- SS1G_10962: hypothetical protein [K08342; EC 3.4.22.-]

Compounds on the reference map, across all species:
Phosphatidylethanolamine; 1-Phosphatidyl-D-myo-inositol; 1-Phosphatidyl-1D-myo-inositol 3-phosphate
